Thiamine diphosphate biosynthesis in Zhongshania antarctica

Class: Cofactor biosynthesis. Proteins placed by automatic annotation (unreviewed entries).

Sub-pathway: thiamine phosphate from 4-amino-2-methyl-5-diphosphomethylpyrimidine and 4-methyl-5-(2-phosphoethyl)-thiazole
Step 1 of 1: thiamine phosphate synthase (EC 2.5.1.3). Genes: thiE (HNQ57_000740, A0A840R075)
  4-methyl-5-(2-phosphooxyethyl)-thiazole + 4-amino-2-methyl-5-(diphosphooxymethyl)pyrimidine + H(+) = thiamine phosphate + diphosphate [RHEA:22328]
  2-(2-carboxy-4-methylthiazol-5-yl)ethyl phosphate + 4-amino-2-methyl-5-(diphosphooxymethyl)pyrimidine + 2 H(+) = thiamine phosphate + CO2 + diphosphate [RHEA:47848]
  2-[(2R,5Z)-2-carboxy-4-methylthiazol-5(2H)-ylidene]ethyl phosphate + 4-amino-2-methyl-5-(diphosphooxymethyl)pyrimidine + 2 H(+) = thiamine phosphate + CO2 + diphosphate [RHEA:47844]

Sub-pathway: thiamine diphosphate from thiamine phosphate
Step 1 of 1: thiamine-phosphate kinase (EC 2.7.4.16). Genes: thiL (HNQ57_000759, A0A840R1I3)
  thiamine phosphate + ATP = thiamine diphosphate + ADP [RHEA:15913]

Not placed at a step:
Member: D-amino-acid oxidase (EC 1.4.3.3). Genes: HNQ57_000750 (A0A840R085)
  a D-alpha-amino acid + O2 + H2O = a 2-oxocarboxylate + H2O2 + NH4(+) [RHEA:21816]
Member: tRNA uracil 4-sulfurtransferase (EC 2.8.1.4). Genes: thiI (HNQ57_001930, A0A840R5F8)
  [ThiI sulfur-carrier protein]-S-sulfanyl-L-cysteine + a uridine in tRNA + 2 reduced [2Fe-2S]-[ferredoxin] + ATP + H(+) = [ThiI sulfur-carrier protein]-L-cysteine + a 4-thiouridine in tRNA + 2 oxidized [2Fe-2S]-[ferredoxin] + AMP + diphosphate [RHEA:24176]
  [ThiS sulfur-carrier protein]-C-terminal Gly-Gly-AMP + S-sulfanyl-L-cysteinyl-[cysteine desulfurase] + AH2 = [ThiS sulfur-carrier protein]-C-terminal-Gly-aminoethanethioate + L-cysteinyl-[cysteine desulfurase] + A + AMP + 2 H(+) [RHEA:43340]
Member: phosphomethylpyrimidine synthase (EC 4.1.99.17). Genes: thiC (HNQ57_000751, A0A840R1Y5)
  5-amino-1-(5-phospho-beta-D-ribosyl)imidazole + S-adenosyl-L-methionine = 4-amino-2-methyl-5-(phosphooxymethyl)pyrimidine + CO + 5'-deoxyadenosine + formate + L-methionine + 3 H(+) [RHEA:24840]
Member: thiazole synthase (EC 2.8.1.10). Genes: thiG (HNQ57_000748, A0A840R173)
  [ThiS sulfur-carrier protein]-C-terminal-Gly-aminoethanethioate + 2-iminoacetate + 1-deoxy-D-xylulose 5-phosphate = [ThiS sulfur-carrier protein]-C-terminal Gly-Gly + 2-[(2R,5Z)-2-carboxy-4-methylthiazol-5(2H)-ylidene]ethyl phosphate + 2 H2O + H(+) [RHEA:26297]
